Nitrospiraceae bacterium isolate NOB01 (Dengtongchu/Genome-metabolic-model): Lipids
Organism: Nitrospiraceae bacterium
9 reactions and 7 genes.
The model file names no subsystems; reactions are grouped by the subsystem or pathway that their identifiers have in BiGG, VMH, KEGG or MetaCyc, so a group may be only a fragment of its pathway.

1. Acetyl CoA C acyltransferase  dodecanoyl CoA
   Acetyl-CoA + Dodecanoyl CoA n C120CoA <-> 3-Oxotetradecanoyl-CoA + CoA  (cytosol)

2. Acyl CoA dehydrogenase  2 methylbutnoyl CoA, EC 1.3.99.2
   2 2-Methylbutanoyl-CoA + O2 -> 2 Trans-2-Methylbut-2-enoyl-CoA + 2 H2O  (cytosol)

3. Acyl CoA dehydrogenase  dodecanoyl CoA
   Dodecanoyl CoA n C120CoA + NAD+ <-> H+ + NADH + Trans Dodec 2 enoyl CoA  (cytosol)

4. 3 hydroxyacyl CoA dehydratase  3 hydroxydodecanoyl CoA, EC 4.2.1.17, 4.2.1.74
   (S)-3-Hydroxydodecanoyl-CoA <-> H2O + Trans Dodec 2 enoyl CoA  (cytosol)
   Genes: MEX5216014_1

5. Acyl-CoA dehydrogenase (hexadecanoyl-CoA)
   NAD+ + Palmitoyl-CoA (n-C16:0CoA) <-> H+ + Trans-Hexadec-2-enoyl-CoA + NADH  (cytosol)

6. Enoyl CoA hydratase  bacterial, EC 4.2.1.17
   2-Methylprop-2-enoyl-CoA + H2O + H+ <-> S 3 Hydroxyisobutyryl CoA C25H38N7O18P3S  (cytosol)
   Genes: MEX5216014_1

7. 3 hydroxyacyl CoA dehydrogenase  acetoacetyl CoA, EC 1.1.1.35
   Acetoacetyl-CoA + H+ + NADH <-> S 3 Hydroxybutyryl CoA + NAD+  (cytosol)
   Genes: MEX5215617_1

8. 3 hydroxyacyl CoA dehydratase  3 hydroxybutanoyl CoA, EC 4.2.1.150, 4.2.1.17, 4.2.1.55
   S 3 Hydroxybutyryl CoA <-> Crotonoyl-CoA + H2O  (cytosol)
   Genes: MEX5216014_1

9. B-ketoacyl synthetase (n-C14:0), EC 2.3.1.41
   Acetyl-CoA + 17 H+ + 6 Malonyl CoA + 12 NADPH -> 6 CO2 + 7 CoA + 5 H2O + 12 NADP+ + Tetradecanoate (n-C14:0)  (cytosol)
   Genes: (MEX5214109_1 and MEX5214111_1 and MEX5214112_1) or (MEX5213429_1 and MEX5214109_1 and MEX5214111_1 and MEX5214112_1 and MEX5215999_1)

Genes: MEX5216014_1, MEX5215617_1, MEX5214109_1, MEX5214111_1, MEX5214112_1, MEX5213429_1, MEX5215999_1